Organism: Niveispirillum cyanobacteriorum TH16, genome GCF_002868735.1 (Alphaproteobacteria); 2 of 3 orthologous groups of one pathway present.

- SrkA, Homoserine kinase (COG2334; EC 2.7.1.39): C0V82_RS02005 (WP_102113170.1, 322 aa)
  L-homoserine + ATP = O-phospho-L-homoserine + ADP + H(+)
- ThrC, Threonine synthase (COG0498; EC 4.2.3.1): C0V82_RS15610 (WP_102113463.1, 469 aa)
  O-phospho-L-homoserine + H2O = L-threonine + phosphate
Not found in this genome: ThrB (COG0083)

Pathway or system: Threonine biosynthesis.
